L-homocysteine biosynthesis in Legionella hackeliae

Class: Amino-acid biosynthesis. Proteins placed by automatic annotation (unreviewed entries).

Sub-pathway: L-homocysteine from S-adenosyl-L-homocysteine
Step 1 of 1: adenosylhomocysteinase (EC 3.13.2.1). Genes: ahcY (LHA_0675, A0A0A8UM00)
  S-adenosyl-L-homocysteine + H2O = L-homocysteine + adenosine [RHEA:21708]
